Tyrosine, Tryptophan, and Phenylalanine Metabolism in Microbacterium ginsengisoli DSM 18659
Subsystem of EMBL GEMs Microbacterium ginsengisoli DSM 18659, a genome-scale metabolic model of Microbacterium ginsengisoli DSM 18659. It holds 20 reactions and 25 genes.
The model file names no subsystems; reactions are grouped by the subsystem or pathway that their identifiers have in BiGG, VMH, KEGG or MetaCyc, so a group may be only a fragment of its pathway.

1. 3-deoxy-D-arabino-heptulosonate 7-phosphate synthetase (DDPA), EC 2.5.1.54
   D-Erythrose 4-phosphate + H2O + Phosphoenolpyruvate → 2-Dehydro-3-deoxy-D-arabino-heptonate 7-phosphate + Phosphate  (cytosol)
   Genes: RR49_RS06260

2. 3-dehydroquinate synthase (DHQS), EC 4.2.3.4
   2-Dehydro-3-deoxy-D-arabino-heptonate 7-phosphate → 3-Dehydroquinate + Phosphate  (cytosol)
   Genes: aroB

3. 3-dehydroquinate dehydratase, irreversible (DHQTi), EC 4.2.1.10
   3-Dehydroquinate → 3-Dehydroshikimate + H2O  (cytosol)
   Genes: RR49_RS10780 or eno

4. Shikimate dehydrogenase (SHK3Dr), EC 1.1.1.282
   3-Dehydroshikimate + H+ + NADPH ⇌ NADP+ + Shikimate  (cytosol)
   Genes: RR49_RS06175 or RR49_RS10765 or WP_045248181.1

5. Shikimate kinase (SHKK), EC 2.7.1.71
   ATP + Shikimate → ADP + H+ + Shikimate 5-phosphate  (cytosol)
   Genes: RR49_RS10750

6. 3-phosphoshikimate 1-carboxyvinyltransferase (PSCVT), EC 2.5.1.19
   Phosphoenolpyruvate + Shikimate 5-phosphate ⇌ 5-O-(1-Carboxyvinyl)-3-phosphoshikimate + Phosphate  (cytosol)
   Genes: aroA

7. Chorismate synthase (CHORS), EC 4.2.3.5
   5-O-(1-Carboxyvinyl)-3-phosphoshikimate → Chorismate + Phosphate  (cytosol)
   Genes: aroC

8. Anthranilate synthase (ANS), EC 4.1.3.27
   Chorismate + L-Glutamine → Anthranilate + L-Glutamate + H+ + Pyruvate  (cytosol)
   Genes: RR49_RS01840 or RR49_RS07020 or RR49_RS04325

9. Anthranilate phosphoribosyltransferase (ANPRT), EC 2.4.2.18
   Anthranilate + 5-Phospho-alpha-D-ribose 1-diphosphate → Diphosphate + N-(5-Phospho-D-ribosyl)anthranilate  (cytosol)
   Genes: RR49_RS01840 or trpD

10. Phosphoribosylanthranilate isomerase (irreversible) (PRAIi), EC 5.3.1.24
   N-(5-Phospho-D-ribosyl)anthranilate → 1-(2-Carboxyphenylamino)-1-deoxy-D-ribulose 5-phosphate  (cytosol)
   Genes: priA

11. Indole-3-glycerol-phosphate synthase (IGPS), EC 4.1.1.48
   1-(2-Carboxyphenylamino)-1-deoxy-D-ribulose 5-phosphate + H+ → C'-(3-Indolyl)-glycerol 3-phosphate + CO2 + H2O  (cytosol)
   Genes: trpC

12. Tryptophan synthase (indoleglycerol phosphate) (TRPS1), EC 4.2.1.20
   C'-(3-Indolyl)-glycerol 3-phosphate + L-Serine → Glyceraldehyde 3-phosphate + H2O + L-Tryptophan  (cytosol)
   Genes: trpB and trpA

13. Tryptophan synthase (indoleglycerol phosphate) (TRPS3), EC 4.2.1.20
   C'-(3-Indolyl)-glycerol 3-phosphate → Glyceraldehyde 3-phosphate + Indole  (cytosol)
   Genes: trpB and trpA

14. Tryptophan synthase (indole) (TRPS2), EC 4.2.1.20
   Indole + L-Serine → H2O + L-Tryptophan  (cytosol)
   Genes: trpB and trpA

15. Phenylalanine transaminase (PHETA1), EC 2.6.1.9
   2-Oxoglutarate + L-Phenylalanine ⇌ L-Glutamate + Phenylpyruvate  (cytosol)
   Genes: dapC or WP_045247823.1 or WP_045247828.1 or WP_084603796.1

16. Tyrosine transaminase (TYRTA), EC 2.6.1.1, 2.6.1.5, 2.6.1.57
   2-Oxoglutarate + L-Tyrosine ⇌ 3-(4-Hydroxyphenyl)pyruvate + L-Glutamate  (cytosol)
   Genes: dapC or WP_045247823.1 or WP_045247828.1 or WP_084603796.1

17. Indolepyruvate ferredoxin oxidoreductase (phenylpyvurate) (IOR2b)
   CoA + Phenylpyruvate + Ferredoxin (oxidized form 4:2) ⇌ CO2 + H+ + Phenylacetyl-CoA + Ferredoxin (reduced form 4:2)  (cytosol)

18. Chorismate mutase (CHORM), EC 5.4.99.5
   Chorismate → Prephenate  (cytosol)
   Genes: WP_082486388.1

19. Prephenate dehydrogenase (PPND), EC 1.3.1.12
   NAD+ + Prephenate → 3-(4-Hydroxyphenyl)pyruvate + CO2 + NADH  (cytosol)
   Genes: RR49_RS08585 or WP_082486388.1

20. Prephenate dehydratase (PPNDH), EC 4.2.1.91
   H+ + Prephenate → CO2 + H2O + Phenylpyruvate  (cytosol)
   Genes: WP_045246492.1

Genes: RR49_RS01840, trpD, RR49_RS07020, RR49_RS04325, WP_082486388.1, aroC, RR49_RS06260, aroB, RR49_RS10780, eno, trpC, dapC, WP_045247823.1, WP_045247828.1, WP_084603796.1, RR49_RS08585, WP_045246492.1, priA, aroA, RR49_RS06175, RR49_RS10765, WP_045248181.1, RR49_RS10750, trpB, trpA